Nitrotoluene degradation - Pseudomonas canadensis
KEGG pathway pcaa00633
Organism: Pseudomonas canadensis (Prokaryotes > Bacteria > other Gammaproteobacteria > Pseudomonas)
Derived from the reference map by orthology, which does not show that the pathway is active here.
Class: Metabolism > Xenobiotics biodegradation and metabolism

Reactions:
  Trinitrotoluene => 4-Hydroxylamino-2,6-dinitrotoluene. Trinitrotoluene + 2 NADPH + 2 H+ <=> 4-Hydroxylamino-2,6-dinitrotoluene + 2 NADP+ + H2O (R08014, EC 1.-.-.-). Catalysed by N-ethylmaleimide reductase: V6L78_22380.
  Trinitrotoluene => 4-Hydroxylamino-2,6-dinitrotoluene. Trinitrotoluene + 2 NADH + 2 H+ <=> 4-Hydroxylamino-2,6-dinitrotoluene + 2 NAD+ + H2O (R08017, EC 1.-.-.-). Catalysed by N-ethylmaleimide reductase: V6L78_22380.
  Trinitrotoluene => 2-Hydroxylamino-4,6-dinitrotoluene. Trinitrotoluene + 2 NADH + 2 H+ <=> 2-Hydroxylamino-4,6-dinitrotoluene + 2 NAD+ + H2O (R08042, EC 1.-.-.-). Catalysed by N-ethylmaleimide reductase: V6L78_22380.
